Cellular respiration > glycolysis > cytosolic glycolysis > phosphoglycerate mutase
Tripterygium wilfordii, MapMan bin assignment (PLAZA 5.0)

Identifier: 2.1.1.6
Parent bin: Cellular respiration > glycolysis > cytosolic glycolysis

Genes assigned to this bin (3):
- TWI12G1266
- TWI56G1001
- TWI60G1182
